Chromatin organisation > histone chaperone activities > HIRA histone chaperone complex
Glycine max, MapMan bin assignment (PLAZA 5.0)

Identifier: 12.2.3
Parent bin: Chromatin organisation > histone chaperone activities
Child terms with annotated genes: Chromatin organisation > histone chaperone activities > HIRA histone chaperone complex > component HIRA (2); Chromatin organisation > histone chaperone activities > HIRA histone chaperone complex > component UBN (4); Chromatin organisation > histone chaperone activities > HIRA histone chaperone complex > component CABIN1 (2)

Chromatin organisation > histone chaperone activities > HIRA histone chaperone complex > component HIRA (2):
LOC100806306, LOC100802265

Chromatin organisation > histone chaperone activities > HIRA histone chaperone complex > component UBN (4):
LOC100778848 LOC100793966 LOC100795185 LOC100799794

Chromatin organisation > histone chaperone activities > HIRA histone chaperone complex > component CABIN1 (2):
LOC100783154, LOC100783547
